Organism: Homo sapiens
Evidence: text mining, prediction, high-throughput screens or automatic expansion of pathway diagrams; not curated as such by hand

Text-mined or predicted regulation:
1. Transcription factors without a cited paper, each regulates transcription of [this gene product]: CEBPA, E2F4, EGR1, ETS1, FOXP1, HNF4A, MITF, TFAP2C [PAZAR, DoRothEA confidence D]; LEF1 [ReMap, DoRothEA confidence D]; TCF4, YY1 [ENCODE-proximal]

Target: CUEDC2
Identifier: Q9H467
Protein name: CUE domain-containing protein 2